MapMan bin: Vesicle trafficking > post-Golgi trafficking > target membrane fusion > membrane fusion complexes > Qa-type SNARE components > SYP3-group component
Species: Miscanthus sinensis
Database: MapMan bin assignment (PLAZA 5.0)
Identifier: 22.3.5.1.1.3
Parent bin: Vesicle trafficking > post-Golgi trafficking > target membrane fusion > membrane fusion complexes > Qa-type SNARE components

Genes assigned to this bin (4):
Misin06G037100, Misin05G063200, Misin16G218000, Misin17G219300
